Organism: Brevibacterium siliguriense. Proteins placed by automatic annotation (unreviewed entries).

Member: N-acylneuraminate cytidylyltransferase (EC 2.7.7.43). Genes: SAMN04489752_1338 (A0A1H1QTE4)
  an N-acylneuraminate + CTP = a CMP-N-acyl-beta-neuraminate + diphosphate [RHEA:11344]

Pathway: N-acetylneuraminate metabolism (amino-sugar metabolism) in Brevibacterium siliguriense.
